Drug metabolism in Desulfovibrio desulfuricans subsp aestuarii DSM 17919 ATCC 29578
Subsystem of AGORA2 Desulfovibrio desulfuricans subsp aestuarii DSM 17919 ATCC 29578, a genome-scale metabolic model of Desulfovibrio desulfuricans subsp aestuarii DSM 17919 ATCC 29578, version 2.01. It holds 5 reactions and 2 genes.

1. Glycerone Phosphate Phosphohydrolase (Fostamatinib), periplasmatic
   O2 [periplasm] + R788 (Fostamatinib) [periplasm] => CO2 [periplasm] + H+ [cytosol] + phosphate [cytosol] + R406 [periplasm]

2. Chloramphenicol Microbiota nitroreduction
   Chloramphenicol + H+ + NADPH <=> H2O + NADP+ + Nitrosochloramphenicol  (cytosol)
   Genes: 1121444.3.2122.peg

3. Clonazepam Microbiota nitroreduction
   Clonazepam + 3 H+ + 3 NADPH <=> 7-Aminoclonazepam + 2 H2O + 3 NADP+  (cytosol)
   Genes: 1121444.3.2122.peg

4. Cytidine Deaminase (Gemcitabine)
   Gemcitabine + H2O + H+ => 2,2-Difluorodeoxyuridine + Ammonium  (cytosol)
   Genes: 1121444.3.351.peg

5. Nitrazepam Microbiota nitroreduction
   3 H+ + 3 NADPH + Nitrazepam, Benzalin, Neozepam <=> 7-Amino Nitrozepam + 2 H2O + 3 NADP+  (cytosol)
   Genes: 1121444.3.2122.peg

Genes: 1121444.3.2122.peg, 1121444.3.351.peg